Organism: Amaranthus hypochondriacus
Source: AhypochondriacusCyc enzyme list, placed on PMN pathways by enzyme name (computationally predicted pathway/genome database)

Reaction steps:
1. L-arginine + H+ => agmatine + CO2 (EC 4.1.1.19; location: periplasm (sensu Gram-negative Bacteria), cytosol)
   enzyme: arginine decarboxylase, biosynthetic, encoded by AH001729, AH017007, AH017009, AH017010
2. H2O + agmatine => ammonium + N-carbamoylputrescine (EC 3.5.3.12)
   enzyme: agmatine deaminase, encoded by AH017451, AH003452
3. 2 H+ + N-carbamoylputrescine + H2O => putrescine + CO2 + ammonium (EC 3.5.1.53)
   enzyme: N-carbamoylputrescine amidohydrolase, encoded by AH013243
4. H2O + L-arginine => urea + L-ornithine (EC 3.5.3.1)
   enzyme: arginase, encoded by AH022280, AH009124
5. L-ornithine + H+ => putrescine + CO2 (EC 4.1.1.17)
   no enzyme is linked to this step in the database
6. S-adenosyl-L-methionine + H+ => S-adenosyl 3-(methylsulfanyl)propylamine + CO2 (EC 4.1.1.50)
   enzyme: S-adenosylmethionine decarboxylase, encoded by AH022921, AH021033, AH004095
7. putrescine + S-adenosyl 3-(methylsulfanyl)propylamine => H+ + spermidine + S-methyl-5'-thioadenosine (EC 2.5.1.16)
   enzyme: spermidine synthase, encoded by AH013054, AH004760, AH004409
8. spermidine + S-adenosyl 3-(methylsulfanyl)propylamine => H+ + spermine + S-methyl-5'-thioadenosine (EC 2.5.1.22)
   enzyme: spermine synthase, encoded by AH012019

Genes (16): AH001729, AH017007, AH017009, AH017010, AH017451, AH003452, AH013243, AH022280, AH009124, AH022921, AH021033, AH004095, AH013054, AH004760, AH004409, AH012019

This is the pathway superpathway of polyamine biosynthesis II

Identifier: POLYAMINSYN3-PWY
Synonyms: polyamn
Pathway class: Amide, Amidine, Amine, and Polyamine Biosynthesis
Sub-pathways: spermidine biosynthesis I; putrescine biosynthesis III; putrescine biosynthesis II
Evidence in the reference record: computational

Summary (from the reference record of this pathway):
The polyamines (the most common of which are putrescine, spermidine, and spermine) are a group of positively charged organic polycations that are involved in many biological processes, including binding to nucleic acids, stabilizing membranes, and stimulating several enzymes [PMID 3157043, 4873311, 1409623, 2185470]. While it is clear that polyamines are essential for normal cell growth, we still do not fully understand their specific molecular functions in vivo [PMID 3157043]. putrescine and spermidine are found in all life forms, and spermine is found mostly in eukaryotes. In plants, the biosynthesis of polyamines proceeds through N-carbamoylputrescine. The enzyme involved in reaction from N-carbamoylputrescine to putrescine has recently been described [PMID 12435743].
